Benzoate degradation - Mycoavidus sp. B2-EB
KEGG pathway myco00362
Organism: Mycoavidus sp. B2-EB (Prokaryotes > Bacteria > Betaproteobacteria > Mycoavidus)
Derived from the reference map by orthology, which does not show that the pathway is active here.
Class: Metabolism > Xenobiotics biodegradation and metabolism

Reactions:
Cyclohexane-1-carboxylate => trans-4-Hydroxycyclohexanecarboxylate. Cyclohexane-1-carboxylate + 2 Reduced ferredoxin + Oxygen + 2 H+ <=> trans-4-Hydroxycyclohexanecarboxylate + 2 Oxidized ferredoxin + H2O (R13327, EC 1.14.15.40). Catalysed by ferredoxin, 2Fe-2S: fdx_1 (MPB2EB_0867).
3-Oxoadipyl-CoA => Succinyl-CoA + Acetyl-CoA. Succinyl-CoA + Acetyl-CoA <=> CoA + 3-Oxoadipyl-CoA (R00829, EC 2.3.1.16). Catalysed by acetyl-CoA acyltransferase: MPB2EB_0340.
3-Hydroxypimeloyl-CoA => 3-Oxopimeloyl-CoA. 3-Hydroxypimeloyl-CoA + NAD+ <=> 3-Oxopimeloyl-CoA + NADH + H+ (R05305, EC 1.1.1.35). Catalysed by 3-hydroxyacyl-CoA dehydrogenase: MPB2EB_0339.
3-Oxopimeloyl-CoA => Glutaryl-CoA. 3-Oxopimeloyl-CoA + CoA <=> Glutaryl-CoA + Acetyl-CoA (R05586, EC 2.3.1.16). Catalysed by acetyl-CoA acyltransferase: MPB2EB_0340.
Acetoacetyl-CoA => Acetyl-CoA. 2 Acetyl-CoA <=> CoA + Acetoacetyl-CoA (R00238, EC 2.3.1.16). Catalysed by acetyl-CoA acyltransferase: MPB2EB_0340.
